Slc38a9
Organism: Rattus norvegicus (translated from human by orthology)
Modification: phosphorylation
Evidence: text mining, prediction, high-throughput screens or automatic expansion of pathway diagrams; not curated as such by hand; the effect may be indirect
Protein name: Neutral amino acid transporter 9

Proteins and sites reported downstream:
1. Mtor: Ser2448 [Sparser]